LPS lipid A biosynthesis in Nocardioides euryhalodurans

Class: Bacterial outer membrane biogenesis. Proteins placed by automatic annotation (unreviewed entries).

Member: UDP-N-acetylglucosamine diphosphorylase (EC 2.7.7.23); glucosamine-1-phosphate N-acetyltransferase (EC 2.3.1.157). Genes: glmU (EXE57_07785, A0A4P7GKA0)
  N-acetyl-alpha-D-glucosamine 1-phosphate + UTP + H(+) = UDP-N-acetyl-alpha-D-glucosamine + diphosphate [RHEA:13509]
  alpha-D-glucosamine 1-phosphate + acetyl-CoA = N-acetyl-alpha-D-glucosamine 1-phosphate + CoA + H(+) [RHEA:13725]
